A KEGG organism pathway
Organism: Aquiluna borgnonia (Prokaryotes > Bacteria > Actinomycetota > Aquiluna)
Projected from a reference pathway through KEGG orthologs, so not all of it need apply to this organism.

Reaction sequence 1:
1. UDP => dUDP. dUDP + Thioredoxin disulfide + H2O <=> Thioredoxin + UDP (R02018, EC 1.17.4.1). Catalysed by ribonucleoside-diphosphate reductase alpha chain: nrdE (HRU87_06060); ribonucleoside-diphosphate reductase beta chain: nrdF (HRU87_06065).
2. dUDP <=> dUTP. ATP + dUDP <=> ADP + dUTP (R02331, EC 2.7.4.6). Catalysed by nucleoside-diphosphate kinase: ndk (HRU87_02880).
3. dUTP => dUMP. dUTP + H2O <=> dUMP + Diphosphate (R02100, EC 3.6.1.23). Catalysed by dUTP diphosphatase: dut (HRU87_03335).
4. dUMP => dTMP. 5,10-Methylenetetrahydrofolate + dUMP + NADPH + H+ <=> Tetrahydrofolate + dTMP + NADP+ (R06613, EC 2.1.1.148). Catalysed by thymidylate synthase (FAD): HRU87_04585.
5. dTMP => dTDP. ATP + dTMP <=> ADP + dTDP (R02094, EC 2.7.4.9). Catalysed by dTMP kinase: tmk (HRU87_05530).
6. dTDP <=> dTTP. ATP + dTDP <=> ADP + dTTP (R02093, EC 2.7.4.6). Catalysed by nucleoside-diphosphate kinase: ndk.

Reaction sequence 2:
1. UMP <=> UDP. ATP + UMP <=> ADP + UDP (R00158, EC 2.7.4.22). Catalysed by uridylate kinase: HRU87_02470.
2. UDP <=> UTP. ATP + UDP <=> ADP + UTP (R00156, EC 2.7.4.6). Catalysed by nucleoside-diphosphate kinase: ndk.
3. UTP => CTP. ATP + UTP + Ammonia <=> ADP + Orthophosphate + CTP (R00571, EC 6.3.4.2). Catalysed by CTP synthase: HRU87_04370. Alternatively: ATP + UTP + L-Glutamine + H2O <=> ADP + Orthophosphate + CTP + L-Glutamate (R00573, EC 6.3.4.2). Catalysed by CTP synthase: HRU87_04370.
4. CTP <=> CDP. ATP + CDP <=> ADP + CTP (R00570, EC 2.7.4.6). Catalysed by nucleoside-diphosphate kinase: ndk.

Reaction sequence 3:
1. ADP => dADP. dADP + Thioredoxin disulfide + H2O <=> Thioredoxin + ADP (R02017, EC 1.17.4.1). Catalysed by ribonucleoside-diphosphate reductase alpha chain: nrdE; ribonucleoside-diphosphate reductase beta chain: nrdF.
2. dADP => dATP. ATP + dADP <=> ADP + dATP (R01137, EC 2.7.4.6). Catalysed by nucleoside-diphosphate kinase: ndk.
3. New starting compound: GDP => dGDP. dGDP + Thioredoxin disulfide + H2O <=> GDP + Thioredoxin (R02019, EC 1.17.4.1). Catalysed by ribonucleoside-diphosphate reductase alpha chain: nrdE; ribonucleoside-diphosphate reductase beta chain: nrdF.
4. dGDP => dGTP. ATP + dGDP <=> ADP + dGTP (R01857, EC 2.7.4.6). Catalysed by nucleoside-diphosphate kinase: ndk.
5. New starting compound: CDP => dCDP. dCDP + Thioredoxin disulfide + H2O <=> Thioredoxin + CDP (R02024, EC 1.17.4.1). Catalysed by ribonucleoside-diphosphate reductase alpha chain: nrdE; ribonucleoside-diphosphate reductase beta chain: nrdF.
6. dCDP <=> dCTP. ATP + dCDP <=> ADP + dCTP (R02326, EC 2.7.4.6). Catalysed by nucleoside-diphosphate kinase: ndk.
7. New starting compound: UDP => dUDP. Reaction R02018 (nrdE, nrdF), as in step 1 of reaction sequence 1.
8. dUDP <=> dUTP. Reaction R02331 (ndk), as in step 2 of reaction sequence 1.

Reaction sequence 4:
1. L-Glutamine => Carbamoyl phosphate. 2 ATP + L-Glutamine + HCO3- + H2O <=> 2 ADP + Orthophosphate + L-Glutamate + Carbamoyl phosphate (R00575, EC 6.3.5.5). Catalysed by carbamoyl-phosphate synthase large subunit: carB (HRU87_03600); carbamoyl-phosphate synthase small subunit: carA (HRU87_03595).
2. Carbamoyl phosphate => N-Carbamoyl-L-aspartate. Carbamoyl phosphate + L-Aspartate <=> Orthophosphate + N-Carbamoyl-L-aspartate (R01397, EC 2.1.3.2). Catalysed by aspartate carbamoyltransferase catalytic subunit: HRU87_03580.
3. N-Carbamoyl-L-aspartate <=> (S)-Dihydroorotate. (S)-Dihydroorotate + H2O <=> N-Carbamoyl-L-aspartate (R01993, EC 3.5.2.3). Catalysed by dihydroorotase: HRU87_03585.
4. (S)-Dihydroorotate <=> Orotate. (S)-Dihydroorotate + Quinone <=> Orotate + Hydroquinone (R01868, EC 1.3.5.2). Catalysed by dihydroorotate dehydrogenase: HRU87_04115.
5. Orotate + 5-Phospho-alpha-D-ribose 1-diphosphate <=> Orotidine 5'-phosphate. Orotidine 5'-phosphate + Diphosphate <=> Orotate + 5-Phospho-alpha-D-ribose 1-diphosphate (R01870, EC 2.4.2.10). Catalysed by orotate phosphoribosyltransferase: HRU87_00215.
6. Orotidine 5'-phosphate => UMP. Orotidine 5'-phosphate <=> UMP + CO2 (R00965, EC 4.1.1.23). Catalysed by orotidine-5'-phosphate decarboxylase: pyrF (HRU87_03605).

Further reactions:
* Uracil => UMP. UMP + Diphosphate <=> Uracil + 5-Phospho-alpha-D-ribose 1-diphosphate (R00966, EC 2.4.2.9). Catalysed by uracil phosphoribosyltransferase: upp (HRU87_00660); pyrimidine operon attenuation protein / uracil phosphoribosyltransferase: pyrR (HRU87_03575).
* UMP => Uridine. UMP + H2O <=> Uridine + Orthophosphate (R00963, EC 3.1.3.5). Catalysed by 5'-nucleotidase: HRU87_03420; 5'-nucleotidase: HRU87_00235.
* Uracil <=> Pseudouridine 5'-phosphate. Uracil + D-Ribose 5-phosphate <=> Pseudouridine 5'-phosphate + H2O (R01055, EC 4.2.1.70). Catalysed by pseudouridylate synthase: HRU87_00475.
* dUMP => dUDP. ATP + dUMP <=> ADP + dUDP (R02098, EC 2.7.4.9). Catalysed by dTMP kinase: tmk.
* dUMP => Deoxyuridine. dUMP + H2O <=> Deoxyuridine + Orthophosphate (R02102, EC 3.1.3.5). Catalysed by 5'-nucleotidase: HRU87_03420; 5'-nucleotidase: HRU87_00235.
* Deoxyuridine => dUMP. ATP + Deoxyuridine <=> ADP + dUMP (R02099, EC 2.7.1.21). Catalysed by thymidine kinase: HRU87_03135.
* Deoxyuridine <=> Uracil. Deoxyuridine + Orthophosphate <=> Uracil + 2-Deoxy-D-ribose 1-phosphate (R02484, EC 2.4.2.4). Catalysed by thymidine phosphorylase: HRU87_01230.
* dTMP => Thymidine. dTMP + H2O <=> Thymidine + Orthophosphate (R01569, EC 3.1.3.5). Catalysed by 5'-nucleotidase: HRU87_03420; 5'-nucleotidase: HRU87_00235.
* Thymidine => dTMP. ATP + Thymidine <=> ADP + dTMP (R01567, EC 2.7.1.21). Catalysed by thymidine kinase: HRU87_03135.
* Thymidine <=> Thymine + 2-Deoxy-D-ribose 1-phosphate. Thymidine + Orthophosphate <=> Thymine + 2-Deoxy-D-ribose 1-phosphate (R01570, EC 2.4.2.4). Catalysed by thymidine phosphorylase: HRU87_01230.
* dTTP => dTMP. dTTP + H2O <=> dTMP + Diphosphate (R11323, EC 3.6.1.-). Catalysed by nucleoside triphosphate pyrophosphatase: maf (HRU87_01275).
* UTP => UMP. UTP + H2O <=> UMP + Diphosphate (R00662, EC 3.6.1.-). Catalysed by nucleoside triphosphate pyrophosphatase: maf.
* CTP => CMP. CTP + H2O <=> CMP + Diphosphate (R00515, EC 3.6.1.-). Catalysed by nucleoside triphosphate pyrophosphatase: maf.
* CMP => Cytidine. CMP + H2O <=> Cytidine + Orthophosphate (R00511, EC 3.1.3.5). Catalysed by 5'-nucleotidase: HRU87_03420; 5'-nucleotidase: HRU87_00235.
* CMP <=> CDP. ATP + CMP <=> ADP + CDP (R00512, EC 2.7.4.25). Catalysed by CMP/dCMP kinase: cmk (HRU87_04330).
* dCMP => Deoxycytidine. dCMP + H2O <=> Deoxycytidine + Orthophosphate (R01664, EC 3.1.3.5). Catalysed by 5'-nucleotidase: HRU87_03420; 5'-nucleotidase: HRU87_00235.
* dCMP <=> dCDP. ATP + dCMP <=> ADP + dCDP (R01665, EC 2.7.4.25). Catalysed by CMP/dCMP kinase: cmk.
* 2'-Deoxy-5-hydroxymethylcytidine-5'-diphosphate => 2'-Deoxy-5-hydroxymethylcytidine-5'-triphosphate. 2'-Deoxy-5-hydroxymethylcytidine-5'-diphosphate + ATP <=> 2'-Deoxy-5-hydroxymethylcytidine-5'-triphosphate + ADP (R00139, EC 2.7.4.6). Catalysed by nucleoside-diphosphate kinase: ndk.
* Deoxycytidine => Deoxyuridine. Deoxycytidine + H2O <=> Deoxyuridine + Ammonia (R02485, EC 3.5.4.5). Catalysed by cytidine deaminase: HRU87_01225.
* dCTP => dUTP. dCTP + H2O <=> dUTP + Ammonia (R02325, EC 3.5.4.13). Catalysed by dCTP deaminase: HRU87_00155.
* Cytidine => Uridine. Cytidine + H2O <=> Uridine + Ammonia (R01878, EC 3.5.4.5). Catalysed by cytidine deaminase: HRU87_01225.

The pathway described above: Pyrimidine metabolism - Aquiluna borgnonia
KEGG pathway aqg00240
Class: Metabolism > Nucleotide metabolism

Modules complete in this genome:
* Pyrimidine ribonucleotide biosynthesis, UMP => UDP/UTP,CDP/CTP (M00052)
* Deoxyribonucleotide biosynthesis, ADP/GDP/CDP/UDP => dATP/dGTP/dCTP/dUTP (M00053)
* Pyrimidine deoxyribonucleotide biosynthesis, UDP => dTTP (M00938)
